MapMan bin: Amino acid metabolism > biosynthesis > aspartate family > aspartate-derived amino acids > isoleucine > acetolactate synthase complex > regulatory subunit
Species: Glycine max
Database: MapMan bin assignment (PLAZA 5.0)
Identifier: 4.1.2.2.8.3.2
Parent bin: Amino acid metabolism > biosynthesis > aspartate family > aspartate-derived amino acids > isoleucine > acetolactate synthase complex

Genes assigned to this bin (2):
- LOC100810297 (acetolactate synthase small subunit 2, chloroplastic)
- LOC100779210 (acetolactate synthase small subunit 2, chloroplastic)
